Glycerophospholipid metabolism in Macrococcus lamae

Class: Membrane lipid metabolism. Proteins placed by automatic annotation (unreviewed entries).

Member: glycerol-3-phosphate dehydrogenase [NAD(P)(+)] (EC 1.1.1.94); glycerol-3-phosphate dehydrogenase (NAD(+)) (EC 1.1.1.8). Genes: gpsA (ERX29_01000, A0A4R6BY85)
  sn-glycerol 3-phosphate + NAD(+) = dihydroxyacetone phosphate + NADH + H(+) [RHEA:11092]
  sn-glycerol 3-phosphate + NADP(+) = dihydroxyacetone phosphate + NADPH + H(+) [RHEA:11096]
Member: heptaprenylglyceryl phosphate synthase (EC 2.5.1.n9). Genes: pcrB (ERX29_04460, A0A4R6BUU3)
  sn-glycerol 1-phosphate + all-trans-heptaprenyl diphosphate = 3-heptaprenyl-sn-glycero-1-phosphate + diphosphate [RHEA:33495]
